Ralstonia pseudosolanacearum RUN6285

Carbohydrate-active enzymes of this genome, by CAZy family (locus or protein name [GenBank protein]).
Taxonomy ID: 1310165
Lineage: cellular organisms; Bacteria; Pseudomonadati; Pseudomonadota; Betaproteobacteria; Burkholderiales; Burkholderiaceae; Ralstonia; Ralstonia solanacearum species complex
Glycoside Hydrolases (GH) in 44 proteins; GlycosylTransferases (GT) in 35 proteins; Polysaccharide Lyases (PL) in 1 proteins; Carbohydrate Esterases (CE) in 6 proteins; Carbohydrate-Binding Modules (CBM) in 12 proteins

GH3
  ACEPM0_11485 (NagZ) [XKO95984.1]
  ACEPM0_13040 [XKO98951.1]
GH5
  ACEPM0_18600 [XKO99830.1]
GH6+CBM2
  ACEPM0_20600 (ChbA) [XKP00193.1]
GH13
  ACEPM0_18970 (TreY) [XKO99898.1]
  ACEPM0_18995 (TreS) [XKO99903.1]
GH15
  ACEPM0_09185 [XKO95573.1]
GH18+CBM5
  ACEPM0_19175 [XKO99934.1]
GH23
  ACEPM0_13345 [XKO98954.1]
  ACEPM0_05055 [XKO98120.1]
  ACEPM0_02735 [XKO97688.1]
  ACEPM0_00465 [XKO99001.1]
  ACEPM0_11945 [XKO96071.1]
GH23+CBM50
  ACEPM0_07015 [XKO98479.1]
GH24
  ACEPM0_12425 [XKO96158.1]
GH28
  ACEPM0_08570 [XKO98768.1]
  ACEPM0_21850 [XKP00419.1]
  ACEPM0_22095 [XKO99039.1]
GH31
  ACEPM0_11400 [XKO95971.1]
GH32
  ACEPM0_24045 [XKO99400.1]
GH37
  ACEPM0_19185 (TreA) [XKO99936.1]
GH73
  ACEPM0_19545 (FlgJ) [XKP00007.1]
GH77
  ACEPM0_18975 (MalQ) [XKO99899.1]
GH102
  ACEPM0_02405 [XKO97633.1]
GH103
  ACEPM0_23825 [XKO99358.1]
  ACEPM0_12245 (MltB) [XKO96126.1]
GH104
  ACEPM0_08250 [XKO98710.1]
  ACEPM0_07970 [XKO98655.1]
GH135
  ACEPM0_18135 [XKO99751.1]
GH166+CE21
  ACEPM0_16570 [XKO96924.1]
  ACEPM0_05135 [XKO98132.1]
GH186
  ACEPM0_19105 [XKO99922.1]
  ACEPM0_02240 [XKO97600.1]
  ACEPM0_01435 [XKO97456.1]
GH191
  ACEPM0_05290 [XKO98163.1]
GHnc
  ACEPM0_02300 [XKO97612.1]
  ACEPM0_21890 [XKP00427.1]
  ACEPM0_23975 [XKO99387.1]
GHnc+GH13
  ACEPM0_19000 [XKO99904.1]
GT2
  ACEPM0_19740 [XKP00043.1]
  ACEPM0_02235 (MdoH) [XKO97599.1]
  ACEPM0_13455 [XKO96345.1]
  ACEPM0_05495 [XKO98202.1]
  ACEPM0_09875 [XKO95699.1]
  ACEPM0_15000 [XKO96628.1]
  ACEPM0_05490 [XKO98201.1]
  ACEPM0_19235 (PgaC) [XKO99945.1]
  ACEPM0_05500 [XKO98203.1]
  ACEPM0_19630 [XKP00024.1]
  ACEPM0_13465 [XKO98959.1]
GT4
  ACEPM0_22660 [XKO99139.1]
  ACEPM0_22640 [XKO99135.1]
  ACEPM0_06105 [XKO98895.1]
  ACEPM0_05160 (PelF) [XKO98137.1]
GT5
  ACEPM0_19005 (GlgA) [XKO99905.1]
GT9
  ACEPM0_14120 (WaaF) [XKO96463.1]
  ACEPM0_20865 (WaaC) [XKP00434.1]
  ACEPM0_13435 (WaaC) [XKO96342.1]
GT19
  ACEPM0_09390 (LpxB) [XKO95608.1]
GT20
  ACEPM0_23120 (OtsA) [XKO99226.1]
  ACEPM0_21365 (OtsA) [XKP00329.1]
GT28
  ACEPM0_02585 (MurG) [XKO97662.1]
GT30
  ACEPM0_13430 (WaaA) [XKO96341.1]
GT32
  ACEPM0_19745 [XKP00044.1]
GT51
  ACEPM0_02930 (MtgA) [XKO97724.1]
  ACEPM0_01890 [XKO97536.1]
GT83
  ACEPM0_23600 [XKO99314.1]
  ACEPM0_09860 [XKO95696.1]
GT104
  ACEPM0_11475 (EarP) [XKO95983.1]
GT119
  ACEPM0_00335 (RodA) [XKO97257.1]
  ACEPM0_02580 (FtsW) [XKO97661.1]
GT121
  ACEPM0_05485 [XKO98200.1]
GT122
  ACEPM0_13460 [XKO98958.1]
GTnc
  ACEPM0_20265 [XKP00142.1]
PL3
  ACEPM0_02935 [XKO97725.1]
CE4
  ACEPM0_05920 (PuuE) [XKO98278.1]
CE4+GH153
  ACEPM0_19230 (PgaB) [XKO99944.1]
CE8
  ACEPM0_18575 [XKO99825.1]
CE11
  ACEPM0_02620 (LpxC) [XKO97669.1]
CBM32
  ACEPM0_19195 [XKO99938.1]
CBM48+GH13
  ACEPM0_18985 (GlgX) [XKO99901.1]
  ACEPM0_18980 (TreZ) [XKO99900.1]
  ACEPM0_18990 (GlgB) [XKO99902.1]
CBM50
  ACEPM0_11440 [XKO95979.1]
  ACEPM0_05780 (LysM) [XKO98255.1]
  ACEPM0_00365 [XKO99000.1]
  ACEPM0_10460 [XKO95807.1]
CBM63
  ACEPM0_12805 [XKO96228.1]